Carbohydrate-active enzymes of one genome, by CAZy family (locus or protein name [GenBank protein]).
Glycoside Hydrolases (GH) in 42 proteins; GlycosylTransferases (GT) in 30 proteins; Carbohydrate Esterases (CE) in 7 proteins; Carbohydrate-Binding Modules (CBM) in 8 proteins

GH1
  FOV95_08260 (fragment) [QHG39195.1]
  FOV95_02110 [QHG38124.1]
  FOV95_03025 [QHG38282.1]
GH2
  FOV95_04690 (EbgA) [QHG38551.1]
  FOV95_20530 (UidA) [QHG41270.1]
GH3
  FOV95_19055 (NagZ) [QHG41022.1]
GH4
  FOV95_23080 [QHG41714.1]
  FOV95_10280 (MelA) [QHG39545.1]
GH8
  FOV95_06980 (BcsZ) [QHG38975.1]
GH13
  FOV95_22490 [QHG41607.1]
  FOV95_07205 (MalS) [QHG39017.1]
  FOV95_11530 (TreC) [QHG39751.1]
GH23
  FOV95_01360 (MltF) [QHG38005.1]
  FOV95_12385 (SltY) [QHG39894.1]
  FOV95_03330 (MltC) [QHG41914.1]
  FOV95_19845 (EmtA) [QHG41161.1]
GH23+CBM50+CBM50
  FOV95_13500 (MltD) [QHG40088.1]
GH24
  FOV95_00130 [QHG37788.1]
  FOV95_19315 [QHG41068.1]
  FOV95_20935 [QHG41340.1]
GH31
  FOV95_07645 (YicI) [QHG39097.1]
  FOV95_09050 (YihQ) [QHG39329.1]
GH37
  FOV95_06920 (TreF) [QHG38964.1]
  FOV95_19865 [QHG41165.1]
GH38
  FOV95_16260 (MngB) [QHG40553.1]
GH63
  FOV95_04710 [QHG38555.1]
GH65
  FOV95_22455 (YcjT) [QHG41600.1]
GH73
  FOV95_18930 (FlgJ) [QHG40998.1]
GH77
  FOV95_06410 (MalQ) [QHG38869.1]
GH102
  FOV95_02575 (MltA) [QHG38209.1]
GH103
  FOV95_02035 (MltB) [QHG38110.1]
GH186
  FOV95_18770 (MdoG) [QHG42037.1]
  FOV95_22075 [QHG41535.1]
GHnc
  FOV95_07200 [QHG39016.1]
  FOV95_02800 [QHG38245.1]
  FOV95_03670 [QHG38386.1]
  FOV95_19005 (YceG) [QHG41013.1]
GT2
  FOV95_06990 (BcsA) [QHG38977.1]
  FOV95_17880 (PgaC) [QHG40836.1]
  FOV95_07445 (WaaH) [QHG39061.1]
  FOV95_14575 [QHG40255.1]
  FOV95_18775 (MdoH) [QHG40968.1]
  FOV95_10650 [QHG39601.1]
GT4
  FOV95_07480 [QHG39068.1]
  FOV95_07505 (WaaB) [QHG39072.1]
  FOV95_07520 (RfaG) [QHG39074.1]
GT5
  FOV95_06470 (GlgA) [QHG38879.1]
GT8
  FOV95_07495 (RfaJ) [QHG39071.1]
GT9
  FOV95_07470 (RfaC) [QHG39066.1]
  FOV95_07525 (RfaQ) [QHG39075.1]
  FOV95_07465 (RfaF) [QHG39065.1]
GT19
  FOV95_13350 (LpxB) [QHG40065.1]
GT26
  FOV95_08630 (RffM) [QHG39257.1]
GT28
  FOV95_12895 (MurG) [QHG39983.1]
GT30
  FOV95_07530 [QHG39076.1]
GT35
  FOV95_06465 [QHG38878.1]
  FOV95_06415 (MalP) [QHG38870.1]
GT51
  FOV95_01165 (PbpC) [QHG37967.1]
  FOV95_13180 (MrcB) [QHG40036.1]
  FOV95_06310 (MrcA) [QHG38849.1]
  FOV95_05350 (MtgA) [QHG38672.1]
GT73
  FOV95_07485 (WaaZ) [QHG39069.1]
GT119
  FOV95_15785 (MrdB) [QHG40478.1]
  FOV95_12890 (FtsW) [QHG39982.1]
GT120
  FOV95_08625 (WzyE) [QHG39256.1]
GT121
  FOV95_07475 (RfaL) [QHG39067.1]
GTnc
  FOV95_15450 (NrfB) [QHG40414.1]
CE4+GH153
  FOV95_17885 (PgaB) [QHG40837.1]
CE8
  FOV95_16470 [QHG40586.1]
CE9
  FOV95_15975 (NagA) [QHG40508.1]
  FOV95_04980 (NagA) [QHG38604.1]
CE11
  FOV95_12925 (LpxC) [QHG39989.1]
CEnc
  FOV95_11895 [QHG39808.1]
  FOV95_23075 (ChbG) [QHG41713.1]
CBM5+CBM5+CBM5+CBM5+CBM5+GH18
  FOV95_06015 (ChiA) [QHG38792.1]
CBM34+GH13
  FOV95_14755 (MalZ) [QHG40285.1]
CBM48+GH13
  FOV95_06480 (GlgX) [QHG38881.1]
  FOV95_06485 (GlgB) [QHG38882.1]
CBM50
  FOV95_01865 (KbP) [QHG38081.1]
  FOV95_24010 (MepM) [QHG41878.1]
  FOV95_02245 (NlpD) [QHG38149.1]

The entry described above is Escherichia coli NCCP 15955.